# Teichoic acid biosynthesis - Thiosulfativibrio zosterae
KEGG pathway tzo00552
Organism: Thiosulfativibrio zosterae (Prokaryotes > Bacteria > other Gammaproteobacteria > Thiosulfativibrio)
Projected from a reference pathway through KEGG orthologs, so not all of it need apply to this organism.
Class: Metabolism > Glycan biosynthesis and metabolism

[Reactions]
* di-trans,poly-cis-Undecaprenyl diphosphate => di-trans,poly-cis-Undecaprenyl phosphate. di-trans,poly-cis-Undecaprenyl diphosphate + H2O <=> di-trans,poly-cis-Undecaprenyl phosphate + Orthophosphate (R05627, EC 3.6.1.27). Catalysed by undecaprenyl-diphosphatase: uppP (THMIRHAT_05490).
* CDP-glycerol + 4-O-[(2R)-1-Glycerophospho]-N-acetyl-beta-D-mannosaminyl-(1->4)-N-acetyl-alpha-D-glucosaminyl-diphospho-ditrans,octacis-undecaprenol => (GlcNAc)1 (Gro)2 (ManNAc)1 (P)2 (PP-Und)1. CDP-glycerol + 4-O-[(2R)-1-Glycerophospho]-N-acetyl-beta-D-mannosaminyl-(1->4)-N-acetyl-alpha-D-glucosaminyl-diphospho-ditrans,octacis-undecaprenol <=> CMP + G13172 (R12868, EC 2.7.8.45). Catalysed by teichoic acid glycerol-phosphate transferase: THMIRHAT_08400.
